Phosphatidylserine biosynthesis in Piaya cayana

Class: Phospholipid metabolism. Proteins placed by automatic annotation (unreviewed entries).

Member: L-serine-phosphatidylethanolamine phosphatidyltransferase (EC 2.7.8.29). Genes: Ptdss1_1 (PIACAY_R08417, A0A850X1C4)
  a 1,2-diacyl-sn-glycero-3-phosphoethanolamine + L-serine = a 1,2-diacyl-sn-glycero-3-phospho-L-serine + ethanolamine [RHEA:27606]
  1-hexadecanoyl-2-(9Z-octadecenoyl)-sn-glycero-3-phosphoethanolamine + L-serine = 1-hexadecanoyl-2-(9Z-octadecenoyl)-sn-glycero-3-phospho-L-serine + ethanolamine [RHEA:41484]
  1-(1Z-octadecenyl)-2-(9Z-octadecenoyl)-sn-glycero-3-phosphoethanolamine + L-serine = 1-(1Z-octadecenyl)-2-(9Z-octadecenoyl)-sn-glycero-3-phospho-L-serine + ethanolamine [RHEA:41600]
  1-octadecanoyl-2-(9Z-octadecenoyl)-sn-glycero-3-phosphoethanolamine + L-serine = 1-octadecanoyl-2-(9Z-octadecenoyl)-sn-glycero-3-phospho-L-serine + ethanolamine [RHEA:40795]
  1-octadecanoyl-2-(5Z,8Z,11Z,14Z)-eicosatetraenoyl-sn-glycero-3-phosphoethanolamine + L-serine = 1-octadecanoyl-2-(5Z,8Z,11Z,14Z)-eicosatetraenoyl-sn-glycero-3-phosphoserine + ethanolamine [RHEA:41500]
  1-(1Z-octadecenyl)-2-(4Z,7Z,10Z,13Z,16Z,19Z-docosahexaenoyl)-sn-glycero-3-phosphoethanolamine + L-serine = 1-(1Z-octadecenyl)-2-(4Z,7Z,10Z,13Z,16Z,19Z-docosahexaenoyl)-sn-glycero-3-phospho-L-serine + ethanolamine [RHEA:41496]
  1-octadecanoyl-2-(4Z,7Z,10Z,13Z,16Z,19Z-docosahexaenoyl)-sn-glycero-3-phosphoethanolamine + L-serine = 1-octadecanoyl-2-(4Z,7Z,10Z,13Z,16Z,19Z-docosahexaenoyl)-sn-glycero-3-phosphoserine + ethanolamine [RHEA:41492]
  1-(1Z-octadecenyl)-2-(5Z,8Z,11Z,14Z- eicosatetraenoyl)-sn-glycero-3-phosphoethanolamine + L-serine = 1-(1Z-octadecenyl)-2-(5Z,8Z,11Z,14Z-eicosatetraenoyl)-sn-glycero-3-phospho-L-serine + ethanolamine [RHEA:41604]
  1-hexadecanoyl-2-(4Z,7Z,10Z,13Z,16Z,19Z-docosahexaenoyl)-sn-glycero-3-phosphoethanolamine + L-serine = 1-hexadecanoyl-2-(4Z,7Z,10Z,13Z,16Z,19Z-docosahexaenoyl)-sn-glycero-3-phosphoserine + ethanolamine [RHEA:41488]
Member: L-serine-phosphatidylethanolamine phosphatidyltransferase (EC 2.7.8.29). Genes: Ptdss1_0 (PIACAY_R14026, A0A850WQZ9)
  a 1,2-diacyl-sn-glycero-3-phosphoethanolamine + L-serine = a 1,2-diacyl-sn-glycero-3-phospho-L-serine + ethanolamine [RHEA:27606]
  a 1,2-diacyl-sn-glycero-3-phosphocholine + L-serine = a 1,2-diacyl-sn-glycero-3-phospho-L-serine + choline [RHEA:45088]
